Propanoate metabolism in Christensenella massiliensis Marseille P2438
Subsystem of AGORA2 Christensenella massiliensis Marseille P2438, a genome-scale metabolic model of Christensenella massiliensis Marseille P2438, version 2.01. It holds 4 reactions and 8 genes.

- Acetoacetate + ATP + CoA -> Acetoacetyl-CoA + AMP + Diphosphate in the cytosol. Acetoacetyl Coenzyme A:Acetate Coa-Transferase (EC 6.2.1.16), encoded by unknown gene and (BN6468_RS07540 or BN6468_RS09540 or BN6468_RS03655).
- 2-Oxobutanoate + CoA -> Formate + Propanoyl-CoA in the cytosol. 2-Oxobutanoate formate lyase (EC 2.3.1.54), encoded by BN6468_RS06975 or BN6468_RS10715 or BN6468_RS05635.
- phosphate + Propanoyl-CoA -> CoA + Propanoyl phosphate in the cytosol. Phosphate acetyltransferase (EC 2.3.1.8), encoded by BN6468_RS11580.
- ADP + Propanoyl phosphate <-> ATP + Propionate in the cytosol. Propionate kinase (EC 2.7.2.1), encoded by BN6468_RS11575.

Genes: BN6468_RS07540, BN6468_RS09540, BN6468_RS03655, BN6468_RS06975, BN6468_RS10715, BN6468_RS05635, BN6468_RS11575, BN6468_RS11580